Pathway: DNA replication - Penicillium digitatum
KEGG pathway pdp03030
Organism: Penicillium digitatum (Eukaryotes > Fungi > Ascomycetes > Eurotiomycetes)
Projected from a reference pathway through KEGG orthologs, so not all of it need apply to this organism.
Class: Genetic Information Processing > Replication and repair

A complex network of interacting proteins and enzymes is required for DNA replication. Generally, DNA replication follows a multistep enzymatic pathway. At the DNA replication fork, a DNA helicase (DnaB or MCM complex) precedes the DNA synthetic machinery and unwinds the duplex parental DNA in cooperation with the SSB or RPA. On the leading strand, replication occurs continuously in a 5 to 3 direction, whereas on the lagging strand, DNA replication occurs discontinuously by synthesis and joining of short Okazaki fragments. In prokaryotes, the leading strand replication apparatus consists of a DNA polymerase (pol III core), a sliding clamp (beta), and a clamp loader (gamma delta complex). The DNA primase (DnaG) is needed to form RNA primers. Normally, during replication of the lagging-strand DNA template, an RNA primer is removed either by an RNase H or by the 5 to 3 exonuclease activity of DNA pol I, and the DNA ligase joins the Okazaki fragments. In eukaryotes, three DNA polymerases (alpha, delta, and epsilon) have been identified. DNA primase forms a permanent complex with DNA polymerase alpha. PCNA and RFC function as a clamp and a clamp loader. FEN 1 and RNase H1 remove the RNA from the Okazaki fragments and DNA ligase I joins the DNA.

[Genes]
PDIP_25900: Ribonuclease H, putative [K03469; EC 3.1.26.4]
PDIP_82650: Ribonuclease H1, putative [K03469; EC 3.1.26.4]
PDIP_56740: hypothetical protein [K07466]
PDIP_85920: DNA replication helicase Dna2, putative [K10742; EC 5.6.2.3, 3.1.-.-]
PDIP_00930: Flap endonuclease 1 [K04799; EC 3.1.-.-]
PDIP_84190: DNA ligase [K10747; EC 6.5.1.1, 6.5.1.6, 6.5.1.7]
PDIP_63910: DNA polymerase [K02320; EC 2.7.7.7]
PDIP_58960: DNA polymerase alpha/primase associated subunit [K02321]
PDIP_08380: DNA primase [K02684; EC 2.7.7.102]
PDIP_83950: hypothetical protein [K02685]
PDIP_37770: DNA polymerase [K02327; EC 2.7.7.7]
PDIP_87440: DNA polymerase delta subunit 2, putative [K02328]
PDIP_38810: DNA polymerase delta subunit 4, putative [K03505]
PDIP_76080: DNA polymerase epsilon catalytic subunit [K02324; EC 2.7.7.7]
PDIP_56850: DNA polymerase epsilon subunit B, putative [K02325; EC 2.7.7.7]
PDIP_24220: hypothetical protein [K02540; EC 5.6.2.3]
PDIP_21300: DNA replication licensing factor Mcm3, putative [K02541; EC 5.6.2.3]
PDIP_19720: DNA replication licensing factor Mcm4, putative [K02212; EC 5.6.2.3]
PDIP_48630: DNA replication licensing factor Mcm5, putative [K02209; EC 5.6.2.3]
PDIP_57280: DNA replication licensing factor Mcm6, putative [K02542; EC 5.6.2.3]
PDIP_64540: DNA replication licensing factor Mcm7, putative [K02210; EC 5.6.2.3]
PDIP_39500: putative replication factor-a protein [K10739]
PDIP_89370: DNA replication factor [K10754]
